Salicylic acid signaling

Organism: Setaria viridis
Source: Plant Reactome R-SVI-6788019

Inferred computationally, by protein orthology, from the curated rice pathway; names of forms and residue numbers follow that pathway's proteins.

Parent pathway: Hormone signaling, transport, and metabolism

Steps (the source gives no order; links and order are inferred where one step's product is used by another):

Step 1. NPR1/NH1 activated by SA and Cu2+
Cu2+ + ST + LOC117858780 => activated NPR1/NH1
Takes place in: cytosol
Where:
  ST = salicylate
  activated NPR1/NH1 = complex of Cu2+, ST, LOC117858780
Next: step 2

Step 2. Nuclear uptake of activated NPR1/NH1
activated NPR1/NH1 [cytosol] => activated NPR1/NH1 [nucleoplasm]
Next: step 3

Step 3. TGA2/4 like binds activated NPR1/NH1
activated NPR1/NH1 + TGA2/4 like => TGA/activated NPR1
Takes place in: nucleoplasm
Where:
  TGA2/4 like = any of LOC117837488, LOC117858378, LOC117843506, LOC117857511, LOC117851043, Homologues of OS11G0152700
  Homologues of OS11G0152700 = any of LOC117867098, LOC117860217
  TGA/activated NPR1 = complex of activated NPR1/NH1, TGA2/4 like
Next: step 4

Step 4. SSN2 binds TGA/activated NPR1
LOC117842248 + TGA/activated NPR1 => TGA/NPR1/SSN2 complex
Takes place in: nucleoplasm
Where:
  TGA/NPR1/SSN2 complex = complex of TGA/activated NPR1, LOC117842248

Step 5. Formation of EDS1/PAD4 complex
LOC117833480 + LOC117844877 => EDS1/PAD4 complex
Takes place in: cytosol
Activators (+): ST
Where:
  EDS1/PAD4 complex = complex of LOC117833480, LOC117844877
Next: step 6

Step 6. Nuclear uptake of EDs1/PAD4 complex
EDS1/PAD4 complex [cytosol] => EDS1/PAD4 complex [nucleoplasm]
Next: step 7

Step 7. Transcription of ICS1(Os09g0361500)
Outputs: LOC117843309
Takes place in: nucleoplasm
Activators (+): activated CaM/CBP60g/SARD1 complex | EDS1/PAD4 complex | CPK5/Ca2+/WRKY complex
Inhibited by: activated CaM/CBP60a complex
Where:
  activated CaM/CBP60g/SARD1 complex = complex of CBP60g putative, LOC117855012, CaM/Ca2+
  CBP60g putative = any of LOC117848943, LOC117850356
  CaM/Ca2+ = complex of Ca2+, Ghost homologue of CaM
  activated CaM/CBP60a complex = complex of LOC117840337, CaM/Ca2+
  CPK5/Ca2+/WRKY complex = complex of CPK5/Ca2+ complex, LOC117851721
  CPK5/Ca2+ complex = complex of LOC117833245, Ca2+

Step 8. Transcription of WRKY 13
Outputs: LOC117858792
Takes place in: nucleoplasm
Activators (+): LOC117846899
Next: step 9

Step 9. Transcription of WRKY 45
Outputs: LOC117846899
Takes place in: nucleoplasm
Inhibited by: LOC117858792
Next: step 8

Step 10. Cu2+ Salicylic acid activate NPR3/NPR4
NPR3 like/NPR4 like + Cu2+ + ST => activated NPR3/NPR4
Takes place in: cytosol
Where:
  NPR3 like/NPR4 like = any of LOC117857152, LOC117839153
  activated NPR3/NPR4 = complex of Cu2+, ST, NPR3 like/NPR4 like
Next: step 11

Step 11. Proteasomal degradation of OsNH1/NPR1 like
Inputs: LOC117858780
Takes place in: cytosol
Activators (+): activated NPR3/NPR4

Step 12. SA binds and activates OsMPK6
ST + LOC117837957 => activated MPK6
Takes place in: cytosol
Where:
  activated MPK6 = complex of ST, LOC117837957
Next: step 13

Step 13. Phosphorylation of WRKY 45
LOC117846899 => Phosphorylated WRKY 45
Takes place in: cytosol
Activators (+): activated MPK6

Step 14. Transcription of JAZ8 like
Outputs: JAZ8 like
Takes place in: nucleoplasm
Where:
  JAZ8 like = any of LOC117845184, LOC117846536, SEVIR_9G255300v2

Step 15. Transcription of OSNAC4
Outputs: LOC117857365
Takes place in: nucleoplasm

Step 16. Transcription of HSF1
Outputs: LOC117862614
Takes place in: nucleoplasm

Step 17. Transcription of WRKY62
Outputs: LOC117845744
Takes place in: nucleoplasm
Activators (+): Phosphorylated WRKY 45

Step 18. Transcription of WRKY 76
Outputs: LOC117843187
Takes place in: nucleoplasm

Step 19. SNI1 dissociates from CBNAC
SNI1/CBNAC complex => LOC117860936 + LOC117866867
Takes place in: nucleoplasm
Where:
  SNI1/CBNAC complex = complex of LOC117860936, LOC117866867

Step 20. proteosomal degradation of WRKY45
Inputs: LOC117846899
Takes place in: cytosol

Step 21. Homologous recombination DNA repair (BRCA2A like)
LOC117856737 + DNA breakage => Homologous recombination/ DNA repair
Takes place in: nucleoplasm

Step 22. Homologous recombiantion DNA repair (RAD51)
LOC117850636 + DNA breakage => Homologous recombination/ DNA repair
Takes place in: nucleoplasm
Activators (+): salicylate

Participating genes (34): LOC117833245, LOC117833480, LOC117837488, LOC117837957, LOC117839153, LOC117840337, LOC117842248, LOC117843187, LOC117843309, LOC117843506, LOC117844877, LOC117845184, LOC117845744, LOC117846536, LOC117846899, LOC117848943, LOC117850356, LOC117850636, LOC117851043, LOC117851721, LOC117855012, LOC117856737, LOC117857152, LOC117857365, LOC117857511, LOC117858378, LOC117858780, LOC117858792, LOC117860217, LOC117860936, LOC117862614, LOC117866867, LOC117867098, SEVIR_9G255300v2